Lipid metabolism > fatty acid biosynthesis > acetyl-CoA carboxylation
Tripterygium wilfordii, MapMan bin assignment (PLAZA 5.0)

Identifier: 5.1.3
Parent bin: Lipid metabolism > fatty acid biosynthesis
Child terms with annotated genes: Lipid metabolism > fatty acid biosynthesis > acetyl-CoA carboxylation > monomeric acetyl-CoA carboxylase (2); Lipid metabolism > fatty acid biosynthesis > acetyl-CoA carboxylation > polymeric acetyl-CoA carboxylase complex (11)

Lipid metabolism > fatty acid biosynthesis > acetyl-CoA carboxylation > monomeric acetyl-CoA carboxylase (2):
TWI56G0794, TWI12G0718

Lipid metabolism > fatty acid biosynthesis > acetyl-CoA carboxylation > polymeric acetyl-CoA carboxylase complex (11):
TWI09G0298, TWI18G0794, TWI34G0509, TWI36G0051, TWI53G0230, TWI59G1307, TWI60G0315, TWI73G0136, TWI74G0041, TWI75G1327, TWI75G1746
